Two-component system - Xenorhabdus budapestensis
KEGG pathway xbu02020
Organism: Xenorhabdus budapestensis (Prokaryotes > Bacteria > Enterobacteria > Xenorhabdus)
Projected from a reference pathway through KEGG orthologs, so not all of it need apply to this organism.
Class: Environmental Information Processing > Signal transduction

Two-component signal transduction systems enable bacteria to sense, respond, and adapt to changes in their environment or in their intracellular state. Each two-component system consists of a sensor protein-histidine kinase (HK) and a response regulator (RR). In the prototypical two-component pathway, the sensor HK phosphorylates its own conserved His residue in response to a signal(s) in the environment. Subsequently, the phosphoryl group of HK is transferred onto a specific Asp residue on the RR. The activated RR can then effect changes in cellular physiology, often by regulating gene expression. Two-component pathways thus often enable cells to sense and respond to stimuli by inducing changes in transcription.

## Interactions and regulation (reference wiring, genes placed by orthology)
- Key: -> activation, -| inhibition, => induced expression, =| repressed expression, --- binding, -+- dissociation, ..> indirect effect, -/- lost interaction, ... state change.
- Orthophosphate is linked to phoR (relation type not given)
- phoR -> phoB (phosphorylation)
- phoB => phoA
- Magnesium cation is linked to phoQ (relation type not given)
- phoQ -> phoP (phosphorylation)
- phoP => HGO23_02445 [pagC]/HGO23_02450 [pagC]
- Polymyxin B is linked to phoQ (relation type not given)
- Potassium cation is linked to HGO23_00800 [envZ] (relation type not given)
- HGO23_00800 [envZ] -> ompR (phosphorylation)
- ompR => HGO23_03625 [ompF]/HGO23_12280 [ompF]
- D-Glucose 6-phosphate is linked to HGO23_08770 [uhpC] (relation type not given)
- HGO23_08770 [uhpC] -> uhpB
- uhpB -> uhpA (phosphorylation)
- uhpA => uhpT
- cpxA -> cpxR (phosphorylation)
- D-Glucose is linked to the complex of rcsC + rcsF (relation type not given)
- the complex of rcsC + rcsF -> rcsD (phosphorylation)
- rcsD -> rcsB (phosphorylation)
- csrA => HGO23_04905 [barA]
- HGO23_04905 [barA] -> uvrY (phosphorylation)
- baeS -> baeR (phosphorylation)
- baeR =| HGO23_08570 [mdtA]; HGO23_08565 [mdtB]; mdtC
- Potassium cation -> kdpD
- Ubiquinone/Menaquinone/2-Demethylmenaquinone -| arcB
- arcB -> arcA (phosphorylation)
- glnD -> glnB
- glnB -> glnL
- glnL -> glnG (phosphorylation)
- glnG => glnA
- Nitrogen is linked to glnL (relation type not given)
- HGO23_06865 [glrK] -> the complex of glrR + rpoN (phosphorylation)
- the complex of cheA + HGO23_12040 [tsr]/HGO23_12035 [tap] + cheW -> cheY; HGO23_12025 [cheB] (phosphorylation)
- HGO23_12025 [cheB] -| HGO23_12040 [tsr]/HGO23_12035 [tap] (demethylation)
- cheR -> HGO23_12040 [tsr]/HGO23_12035 [tap] (methylation)
- Pyruvate -> HGO23_17665 [btsS]
- HGO23_17665 [btsS] -> yehT (phosphorylation)
- yehT => HGO23_16360 [btsT]
- flgM -| HGO23_11695 [fliA]

## Genes
- phoR (HGO23_03740): phosphate regulon sensor histidine kinase PhoR [K07636; EC 2.7.13.3]
- phoB (HGO23_03735): phosphate regulon transcriptional regulator PhoB [K07657]
- phoA (HGO23_03140): alkaline phosphatase [K01077; EC 3.1.3.1]
- pstS (HGO23_00810): phosphate ABC transporter substrate-binding protein PstS [K02040]
- phoQ (HGO23_08445): two-component system sensor histidine kinase PhoQ [K07637; EC 2.7.13.3]
- phoP (HGO23_08450): two-component system response regulator PhoP [K07660]
- HGO23_02445: Ail/Lom family outer membrane beta-barrel protein [K07804]
- HGO23_02450: Ail/Lom family outer membrane beta-barrel protein [K07804]
- HGO23_00800: EnvZ [K07638; EC 2.7.13.3]
- ompR (HGO23_00795): two-component system response regulator OmpR [K07659]
- HGO23_03625: porin [K09476]
- HGO23_12280: porin [K09476]
- cpxA (HGO23_18905): envelope stress sensor histidine kinase CpxA [K07640; EC 2.7.13.3]
- cpxR (HGO23_18900): envelope stress response regulator transcription factor CpxR [K07662]
- baeS (HGO23_08555): two-component system sensor histidine kinase BaeS [K07642; EC 2.7.13.3]
- baeR (HGO23_08550): two-component system response regulator BaeR [K07664]
- HGO23_08570: MdtA/MuxA family multidrug efflux RND transporter periplasmic adaptor subunit [K07799]
- HGO23_08565: MdtB/MuxB family multidrug efflux RND transporter permease subunit [K07788]
- mdtC (HGO23_08560): multidrug efflux RND transporter permease subunit MdtC [K07789]
- arnB (HGO23_08990): UDP-4-amino-4-deoxy-L-arabinose aminotransferase [K07806; EC 2.6.1.87]
- flhD (HGO23_12070): flagellar transcriptional regulator FlhD [K02403]
- flhC (HGO23_12065): flagellar transcriptional regulator FlhC [K02402]
- HGO23_11690: FliC/FljB family flagellin [K02406]
- HGO23_11695: RNA polymerase sigma factor FliA [K02405]
- motA (HGO23_12060): flagellar motor stator protein MotA [K02556]
- kdpD (HGO23_13500): two-component system sensor histidine kinase KdpD [K07646; EC 2.7.13.3]
- kdpA (HGO23_13485): potassium-transporting ATPase subunit KdpA [K01546]
- kdpB (HGO23_13490): potassium-transporting ATPase subunit KdpB [K01547; EC 7.2.2.6]
- kdpC (HGO23_13495): potassium-transporting ATPase subunit KdpC [K01548]
- kdpF (HGO23_13480): K(+)-transporting ATPase subunit F [K01545]
- arcB (HGO23_02125): aerobic respiration two-component sensor histidine kinase ArcB [K07648; EC 2.7.13.3]
- arcA (HGO23_03490): two-component system response regulator ArcA [K07773]
- HGO23_07480: tripartite tricarboxylate transporter permease [K07793]
- HGO23_07485: tripartite tricarboxylate transporter TctB family protein [K07794]
- HGO23_07490: tripartite tricarboxylate transporter substrate binding protein [K07795]
- dnaA (HGO23_00005): chromosomal replication initiator protein DnaA [K02313]
- HGO23_14000: anaerobic C4-dicarboxylate transporter [K07792]
- HGO23_12650: NAD-dependent malic enzyme [K00027; EC 1.1.1.38]
- HGO23_17665: sensor histidine kinase [K27882; EC 2.7.13.3]
- yehT (HGO23_17670): two-component system response regulator BtsR [K27883]
- HGO23_16360: carbon starvation protein A [K23676]
- HGO23_08700: response regulator [K07685]
- frdA (HGO23_01730): fumarate reductase (quinol) flavoprotein subunit [K00244; EC 1.3.5.1]
- HGO23_01725: succinate dehydrogenase/fumarate reductase iron-sulfur subunit [K00245; EC 1.3.5.1]
- frdC (HGO23_01720): fumarate reductase subunit FrdC [K00246]
- frdD (HGO23_01715): fumarate reductase subunit FrdD [K00247]
- HGO23_08770: MFS transporter [K07783]
- uhpB (HGO23_08765): signal transduction histidine-protein kinase/phosphatase UhpB [K07675; EC 2.7.13.3]
- uhpA (HGO23_08760): transcriptional regulator UhpA [K07686]
- uhpT (HGO23_08755): hexose-6-phosphate:phosphate antiporter [K07784]
- rcsF (HGO23_16535): Rcs stress response system protein RcsF [K06080]
- rcsC (HGO23_07970): two-component system sensor histidine kinase RcsC [K07677; EC 2.7.13.3]
- rcsD (HGO23_07960): phosphotransferase RcsD [K07676; EC 2.7.13.3]
- rcsB (HGO23_07965): transcriptional regulator RcsB [K07687]
- HGO23_04905: response regulator [K07678; EC 2.7.13.3]
- uvrY (HGO23_11230): UvrY/SirA/GacA family response regulator transcription factor [K07689]
- csrA (HGO23_14075): carbon storage regulator CsrA [K03563]
- HGO23_10460: molecular chaperone [K07346]
- HGO23_10455: fimbrial biogenesis outer membrane usher protein [K07347]
- glnD (HGO23_16695): bifunctional uridylyltransferase/uridylyl-removing protein GlnD [K00990; EC 2.7.7.59]
- glnB (HGO23_06885): nitrogen regulatory protein P-II [K04751]
- glnL (HGO23_01050): nitrogen regulation protein NR(II) [K07708; EC 2.7.13.3]
- glnG (HGO23_01055): nitrogen regulation protein NR(I) [K07712]
- glnA (HGO23_01045): glutamate--ammonia ligase [K01915; EC 6.3.1.2]
- atoD (HGO23_14915): acetate CoA-transferase subunit alpha [K01034; EC 2.8.3.8, 2.8.3.9]
- HGO23_14920: CoA transferase subunit B [K01035; EC 2.8.3.8, 2.8.3.9]
- HGO23_14925: TIGR00366 family protein [K02106]
- HGO23_15820: dicarboxylate/amino acid:cation symporter [K11103]
- rpoN (HGO23_02000): RNA polymerase factor sigma-54 [K03092]
- HGO23_06865: HAMP domain-containing histidine kinase [K07711; EC 2.7.13.3]
- glrR (HGO23_06875): two-component system response regulator GlrR [K07715]
- cheR (HGO23_12030): protein-glutamate O-methyltransferase CheR [K00575; EC 2.1.1.80]
- HGO23_12040: Tar ligand binding domain-containing protein [K05874]
- HGO23_12035: Tar ligand binding domain-containing protein [K05877]
- cheW (HGO23_12045): chemotaxis protein CheW [K03408]
- cheA (HGO23_12050): chemotaxis protein CheA [K03407; EC 2.7.13.3]
- cheY (HGO23_12020): chemotaxis response regulator CheY [K03413]
- HGO23_12025: chemotaxis response regulator protein-glutamate methylesterase [K03412; EC 3.1.1.61, 3.5.1.44]
- HGO23_17265: TRAP transporter substrate-binding protein [K11688]
- HGO23_17260: TRAP transporter small permease [K11689]
- HGO23_17255: TRAP transporter large permease [K11690]
- HGO23_13730: amino acid ABC transporter ATP-binding protein [K10004; EC 7.4.2.1]
- gltK (HGO23_13725): glutamate/aspartate ABC transporter permease GltK [K10002]
- HGO23_13720: amino acid ABC transporter permease [K10003]
- HGO23_13715: glutamate/aspartate ABC transporter substrate-binding protein [K10001]
- crp (HGO23_01365): cAMP-activated global transcriptional regulator CRP [K10914]
- HGO23_11605: Crp/Fnr family transcriptional regulator [K10914]
- glsB (HGO23_14325): glutaminase B [K01425; EC 3.5.1.2]
- HGO23_11135: cytochrome ubiquinol oxidase subunit I [K00425; EC 7.1.1.7]
- cydA (HGO23_13400): cytochrome ubiquinol oxidase subunit I [K00425; EC 7.1.1.7]
- cydB (HGO23_11140): cytochrome d ubiquinol oxidase subunit II [K00426; EC 7.1.1.7]
- cydB (HGO23_13395): cytochrome d ubiquinol oxidase subunit II [K00426; EC 7.1.1.7]
- cydX (HGO23_13390): cytochrome bd-I oxidase subunit CydX [K00424; EC 7.1.1.7]
- HGO23_13565: type I secretion system permease/ATPase [K12530]
- HGO23_13570: HlyD family type I secretion periplasmic adaptor subunit [K12532]
- HGO23_13575: type I secretion system permease/ATPase [K12531]
- HGO23_10135: TolC family protein [K12340]
- tolC (HGO23_17045): outer membrane channel protein TolC [K12340]
- HGO23_07635: Mcf protein [K19615]
- wecB (HGO23_18265): UDP-N-acetylglucosamine 2-epimerase (non-hydrolyzing) [K01791; EC 5.1.3.14]
- wecC (HGO23_18260): UDP-N-acetyl-D-mannosamine dehydrogenase [K02472; EC 1.1.1.336]
- flgM (HGO23_11945): anti-sigma-28 factor FlgM [K02398]
